A KEGG organism pathway
Organism: Scedosporium apiospermum (Eukaryotes > Fungi > Ascomycetes > Sordariomycetes)
Genes are placed on KEGG's reference pathway by orthology. The organism may not use every step.

## Reaction sequence 1 (genes listed for only part of it)
1. Glycine + Lipoylprotein <=> [Protein]-S8-aminomethyldihydrolipoyllysine + CO2 (R03425, EC 1.4.4.2). Catalysed by glycine cleavage system P protein (glycine dehydrogenase): SAPIO_CDS10121.
2. [Protein]-S8-aminomethyldihydrolipoyllysine + Tetrahydrofolate <=> Dihydrolipoylprotein + 5,10-Methylenetetrahydrofolate + Ammonia. Reaction R04125. No gene is listed for this step.
3. Dihydrolipoylprotein <=> Lipoylprotein. Dihydrolipoylprotein + NAD+ <=> Lipoylprotein + NADH + H+ (R03815, EC 1.8.1.4). Catalysed by dihydrolipoyl dehydrogenase: SAPIO_CDS4534.
4. From the substrate of step 2: Glycine + Tetrahydrofolate => Ammonia + 5,10-Methylenetetrahydrofolate. Glycine + Tetrahydrofolate + NAD+ <=> 5,10-Methylenetetrahydrofolate + Ammonia + CO2 + NADH + H+ (R01221, EC 1.4.1.27). Catalysed by glycine cleavage system P protein (glycine dehydrogenase): SAPIO_CDS10121; dihydrolipoyl dehydrogenase: SAPIO_CDS4534; glycine cleavage system H protein: SAPIO_CDS4050.

## Reaction sequence 2 (genes listed for only part of it)
1. Octanoyl-[acp] => [Lipoyl-carrier protein E2]-N6-octanoyl-L-lysine. Reaction R12427. No gene is listed for this step.
2. [Lipoyl-carrier protein E2]-N6-octanoyl-L-lysine => Enzyme N6-(dihydrolipoyl)lysine. [Lipoyl-carrier protein E2]-N6-octanoyl-L-lysine + [Fe-S] cluster scaffold protein carrying a [4Fe-4S]2+ cluster + 2 S-Adenosyl-L-methionine + 2 Reduced [2Fe-2S] ferredoxin + 8 H+ <=> Enzyme N6-(dihydrolipoyl)lysine + [Fe-S] cluster scaffold protein + 2 Hydrogen sulfide + 4 Fe2+ + 2 L-Methionine + 2 5'-Deoxyadenosine + 2 Oxidized [2Fe-2S] ferredoxin (R12423, EC 2.8.1.8). Catalysed by lipoyl synthase: SAPIO_CDS10036.
3. From the substrate of step 1: Octanoyl-[acp] => [Glycine cleavage system H]-N6-octanoyl-L-lysine. Reaction R12428. No gene is listed for this step.
4. [Glycine cleavage system H]-N6-octanoyl-L-lysine => Dihydrolipoylprotein. [Glycine cleavage system H]-N6-octanoyl-L-lysine + [Fe-S] cluster scaffold protein carrying a [4Fe-4S]2+ cluster + 2 S-Adenosyl-L-methionine + 2 Reduced [2Fe-2S] ferredoxin + 8 H+ <=> Dihydrolipoylprotein + [Fe-S] cluster scaffold protein + 2 Hydrogen sulfide + 4 Fe2+ + 2 L-Methionine + 2 5'-Deoxyadenosine + 2 Oxidized [2Fe-2S] ferredoxin (R12424, EC 2.8.1.8). Catalysed by lipoyl synthase: SAPIO_CDS10036.

## Further reactions
* Pyruvate + Thiamin diphosphate => 2-(alpha-Hydroxyethyl)thiamine diphosphate. Pyruvate + Thiamin diphosphate <=> 2-(alpha-Hydroxyethyl)thiamine diphosphate + CO2 (R00014, EC 1.2.4.1). Catalysed by pyruvate dehydrogenase E1 component subunit alpha: SAPIO_CDS5901.
* 2-(alpha-Hydroxyethyl)thiamine diphosphate + Enzyme N6-(lipoyl)lysine <=> [Dihydrolipoyllysine-residue acetyltransferase] S-acetyldihydrolipoyllysine + Thiamin diphosphate (R03270, EC 1.2.4.1). Catalysed by pyruvate dehydrogenase E1 component subunit alpha: SAPIO_CDS5901.
* [Dihydrolipoyllysine-residue acetyltransferase] S-acetyldihydrolipoyllysine => Acetyl-CoA + Enzyme N6-(dihydrolipoyl)lysine. Acetyl-CoA + Enzyme N6-(dihydrolipoyl)lysine <=> CoA + [Dihydrolipoyllysine-residue acetyltransferase] S-acetyldihydrolipoyllysine (R02569, EC 2.3.1.12). Catalysed by pyruvate dehydrogenase E2 component (dihydrolipoyllysine-residue acetyltransferase): SAPIO_CDS1509.
* Enzyme N6-(dihydrolipoyl)lysine <=> Enzyme N6-(lipoyl)lysine. Enzyme N6-(dihydrolipoyl)lysine + NAD+ <=> Enzyme N6-(lipoyl)lysine + NADH + H+ (R07618, EC 1.8.1.4). Catalysed by dihydrolipoyl dehydrogenase: SAPIO_CDS4534.
* Links Enzyme N6-(dihydrolipoyl)lysine + 2-Methylpropanoyl-CoA and [Dihydrolipoyllysine-residue (2-methylpropanoyl)transferase] S-(2-methylpropanoyl)dihydrolipoyllysine. 2-Methylpropanoyl-CoA + Enzyme N6-(dihydrolipoyl)lysine <=> CoA + [Dihydrolipoyllysine-residue (2-methylpropanoyl)transferase] S-(2-methylpropanoyl)dihydrolipoyllysine (R02662, EC 2.3.1.168). Catalysed by 2-oxoisovalerate dehydrogenase E2 component (dihydrolipoyl transacylase): SAPIO_CDS3503, SAPIO_CDS10563.
* Links Enzyme N6-(dihydrolipoyl)lysine + (S)-2-Methylbutanoyl-CoA and [Dihydrolipoyllysine-residue (2-methylpropanoyl)transferase] S-(2-methylbutanoyl)dihydrolipoyllysine. (S)-2-Methylbutanoyl-CoA + Enzyme N6-(dihydrolipoyl)lysine <=> CoA + [Dihydrolipoyllysine-residue (2-methylpropanoyl)transferase] S-(2-methylbutanoyl)dihydrolipoyllysine (R03174, EC 2.3.1.168). Catalysed by 2-oxoisovalerate dehydrogenase E2 component (dihydrolipoyl transacylase): SAPIO_CDS3503, SAPIO_CDS10563.
* Links Enzyme N6-(dihydrolipoyl)lysine + 3-Methylbutanoyl-CoA and [Dihydrolipoyllysine-residue (2-methylpropanoyl)transferase] S-(3-methylbutanoyl)dihydrolipoyllysine. 3-Methylbutanoyl-CoA + Enzyme N6-(dihydrolipoyl)lysine <=> CoA + [Dihydrolipoyllysine-residue (2-methylpropanoyl)transferase] S-(3-methylbutanoyl)dihydrolipoyllysine (R04097, EC 2.3.1.168). Catalysed by 2-oxoisovalerate dehydrogenase E2 component (dihydrolipoyl transacylase): SAPIO_CDS3503, SAPIO_CDS10563.
* 2-Oxoglutarate + Thiamin diphosphate => 3-Carboxy-1-hydroxypropyl-ThPP. 2-Oxoglutarate + Thiamin diphosphate <=> 3-Carboxy-1-hydroxypropyl-ThPP + CO2 (R00621, EC 1.2.4.2). Catalysed by 2-oxoglutarate dehydrogenase E1 component: SAPIO_CDS2832.
* 3-Carboxy-1-hydroxypropyl-ThPP + Enzyme N6-(lipoyl)lysine <=> [Dihydrolipoyllysine-residue succinyltransferase] S-succinyldihydrolipoyllysine + Thiamin diphosphate (R03316, EC 1.2.4.2). Catalysed by 2-oxoglutarate dehydrogenase E1 component: SAPIO_CDS2832.
* Links Thiamin diphosphate + 3-Methyl-2-oxobutanoic acid and 2-Methyl-1-hydroxypropyl-ThPP. 3-Methyl-2-oxobutanoic acid + Thiamin diphosphate <=> 2-Methyl-1-hydroxypropyl-ThPP + CO2 (R07599, EC 1.2.4.4). Catalysed by 2-oxoisovalerate dehydrogenase E1 component subunit alpha: SAPIO_CDS10564, SAPIO_CDS8216; 2-oxoisovalerate dehydrogenase E1 component subunit beta: SAPIO_CDS10565, SAPIO_CDS8104.
* Links 2-Methyl-1-hydroxypropyl-ThPP + Enzyme N6-(lipoyl)lysine and Thiamin diphosphate + [Dihydrolipoyllysine-residue (2-methylpropanoyl)transferase] S-(2-methylpropanoyl)dihydrolipoyllysine. 2-Methyl-1-hydroxypropyl-ThPP + Enzyme N6-(lipoyl)lysine <=> [Dihydrolipoyllysine-residue (2-methylpropanoyl)transferase] S-(2-methylpropanoyl)dihydrolipoyllysine + Thiamin diphosphate (R07600, EC 1.2.4.4). Catalysed by 2-oxoisovalerate dehydrogenase E1 component subunit alpha: SAPIO_CDS10564, SAPIO_CDS8216; 2-oxoisovalerate dehydrogenase E1 component subunit beta: SAPIO_CDS10565, SAPIO_CDS8104.
* Links Thiamin diphosphate + 4-Methyl-2-oxopentanoate and 3-Methyl-1-hydroxybutyl-ThPP. 4-Methyl-2-oxopentanoate + Thiamin diphosphate <=> 3-Methyl-1-hydroxybutyl-ThPP + CO2 (R07601, EC 1.2.4.4). Catalysed by 2-oxoisovalerate dehydrogenase E1 component subunit alpha: SAPIO_CDS10564, SAPIO_CDS8216; 2-oxoisovalerate dehydrogenase E1 component subunit beta: SAPIO_CDS10565, SAPIO_CDS8104.
* Links 3-Methyl-1-hydroxybutyl-ThPP + Enzyme N6-(lipoyl)lysine and Thiamin diphosphate + [Dihydrolipoyllysine-residue (2-methylpropanoyl)transferase] S-(3-methylbutanoyl)dihydrolipoyllysine. 3-Methyl-1-hydroxybutyl-ThPP + Enzyme N6-(lipoyl)lysine <=> [Dihydrolipoyllysine-residue (2-methylpropanoyl)transferase] S-(3-methylbutanoyl)dihydrolipoyllysine + Thiamin diphosphate (R07602, EC 1.2.4.4). Catalysed by 2-oxoisovalerate dehydrogenase E1 component subunit alpha: SAPIO_CDS10564, SAPIO_CDS8216; 2-oxoisovalerate dehydrogenase E1 component subunit beta: SAPIO_CDS10565, SAPIO_CDS8104.
* Links Thiamin diphosphate + (S)-3-Methyl-2-oxopentanoic acid and 2-Methyl-1-hydroxybutyl-ThPP. (S)-3-Methyl-2-oxopentanoic acid + Thiamin diphosphate <=> 2-Methyl-1-hydroxybutyl-ThPP + CO2 (R07603, EC 1.2.4.4). Catalysed by 2-oxoisovalerate dehydrogenase E1 component subunit alpha: SAPIO_CDS10564, SAPIO_CDS8216; 2-oxoisovalerate dehydrogenase E1 component subunit beta: SAPIO_CDS10565, SAPIO_CDS8104.
* Links 2-Methyl-1-hydroxybutyl-ThPP + Enzyme N6-(lipoyl)lysine and Thiamin diphosphate + [Dihydrolipoyllysine-residue (2-methylpropanoyl)transferase] S-(2-methylbutanoyl)dihydrolipoyllysine. 2-Methyl-1-hydroxybutyl-ThPP + Enzyme N6-(lipoyl)lysine <=> [Dihydrolipoyllysine-residue (2-methylpropanoyl)transferase] S-(2-methylbutanoyl)dihydrolipoyllysine + Thiamin diphosphate (R07604, EC 1.2.4.4). Catalysed by 2-oxoisovalerate dehydrogenase E1 component subunit alpha: SAPIO_CDS10564, SAPIO_CDS8216; 2-oxoisovalerate dehydrogenase E1 component subunit beta: SAPIO_CDS10565, SAPIO_CDS8104.
* [Dihydrolipoyllysine-residue succinyltransferase] S-glutaryldihydrolipoyllysine => Enzyme N6-(dihydrolipoyl)lysine + Glutaryl-CoA. Glutaryl-CoA + Enzyme N6-(dihydrolipoyl)lysine <=> CoA + [Dihydrolipoyllysine-residue succinyltransferase] S-glutaryldihydrolipoyllysine (R02571, EC 2.3.1.61). Catalysed by 2-oxoglutarate dehydrogenase E2 component (dihydrolipoamide succinyltransferase): SAPIO_CDS4550.
* [Dihydrolipoyllysine-residue succinyltransferase] S-succinyldihydrolipoyllysine => Succinyl-CoA + Enzyme N6-(dihydrolipoyl)lysine. Succinyl-CoA + Enzyme N6-(dihydrolipoyl)lysine <=> CoA + [Dihydrolipoyllysine-residue succinyltransferase] S-succinyldihydrolipoyllysine (R02570, EC 2.3.1.61). Catalysed by 2-oxoglutarate dehydrogenase E2 component (dihydrolipoamide succinyltransferase): SAPIO_CDS4550.
* (R)-Lipoate => Lipoyl-AMP. ATP + (R)-Lipoate <=> Diphosphate + Lipoyl-AMP (R07770, EC 6.3.1.20). Catalysed by lipoate---protein ligase: SAPIO_CDS1114.
* Octanoic acid => [Lipoyl-carrier protein E2]-N6-octanoyl-L-lysine. ATP + Octanoic acid + Lipoyl-carrier protein E2 <=> [Lipoyl-carrier protein E2]-N6-octanoyl-L-lysine + AMP + Diphosphate (R12429, EC 6.3.1.20). Catalysed by lipoate---protein ligase: SAPIO_CDS1114.
* (R)-Lipoate => Lipoylprotein. ATP + (R)-Lipoate + Glycine cleavage system H <=> Lipoylprotein + AMP + Diphosphate (R12433, EC 6.3.1.20). Catalysed by lipoate---protein ligase: SAPIO_CDS1114.
* Dihydrolipoate => Dihydrolipoyl-AMP. ATP + Dihydrolipoate <=> Dihydrolipoyl-AMP + Diphosphate (R12434). Catalysed by lipoate---protein ligase: SAPIO_CDS1114.
* (R)-Lipoate => Enzyme N6-(lipoyl)lysine. ATP + (R)-Lipoate + Lipoyl-carrier protein E2 <=> Enzyme N6-(lipoyl)lysine + AMP + Diphosphate (R12449, EC 6.3.1.20). Catalysed by lipoate---protein ligase: SAPIO_CDS1114.

This pathway is Lipoic acid metabolism - Scedosporium apiospermum.
KEGG pathway sapo00785
Class: Metabolism > Metabolism of cofactors and vitamins
